Inositol phosphate metabolism in Ruminococcus faecis ERR1022432
Subsystem of AGORA2 Ruminococcus faecis ERR1022432, a genome-scale metabolic model of Ruminococcus faecis ERR1022432, version 2.01. It holds 4 reactions and 3 genes.

reaction | equation | compartment | EC | gene rule | PMID
Myo-Inositol 1-Phosphatase | H2O + 1D-myo-inositol 1-phosphate(2-) => myo-inositol + phosphate | cytosol | 3.1.3.25 | ERR1022432.contigs.RAST.CDS.1919 or ERR1022432.contigs.RAST.CDS.5680 | -
inositol 2 dehydrogenase | myo-inositol + NAD+ => 2-Inosose + H+ + NADH | cytosol | 1.1.1.18 | ERR1022432.contigs.RAST.CDS.3697 | -
Myo-Inositol 3-Phosphatase | H2O + 1D-myo-inositol 3-phosphate(2-) => myo-inositol + phosphate | cytosol | 3.1.3.25 | ERR1022432.contigs.RAST.CDS.5680 or ERR1022432.contigs.RAST.CDS.1919 | -
Myo-Inositol 4-Phosphatase | H2O + 1D-myo-inositol 4-phosphate(2-) => myo-inositol + phosphate | cytosol | 3.1.3.25 | ERR1022432.contigs.RAST.CDS.5680 or ERR1022432.contigs.RAST.CDS.1919 | -